Glycerol fermentation in Candida maltosa Xu316

Class: Polyol metabolism. Proteins placed by automatic annotation (unreviewed entries).

Sub-pathway: glycerone phosphate from glycerol (oxidative route)
Step 2 of 2: glycerone kinase (EC 2.7.1.29); triokinase (EC 2.7.1.28). Genes: G210_5454 (M3JC37)
  dihydroxyacetone + ATP = dihydroxyacetone phosphate + ADP + H(+) [RHEA:15773]
  D-glyceraldehyde + ATP = D-glyceraldehyde 3-phosphate + ADP + H(+) [RHEA:13941]
